Butanoate metabolism in Ewingella americana BRK18a
Subsystem of AGORA2 Ewingella americana BRK18a, a genome-scale metabolic model of Ewingella americana BRK18a, version 2.01. It holds 6 reactions and 5 genes.

1. (S)-3-Hydroxybutanoyl-coa[c] 3-epimerase, EC 5.1.2.3
   (S)-3-hydroxybutanoyl-CoA(4-) <=> (R)-3-hydroxybutanoyl-CoA(4-)  (cytosol)
   Genes: A8A01_RS08015 or A8A01_RS02780

2. acetolactate decarboxylase, EC 4.1.1.5
   (S)-2-Acetolactate + H+ => (R)-Acetoin + CO2  (cytosol)
   Genes: A8A01_RS20645

3. acetoin dehydrogenase complex, EC 2.3.1.190
   (R)-Acetoin + CoA + NAD+ <=> Acetaldehyde + Acetyl-CoA + H+ + NADH  (cytosol)

4. acyl-CoA dehydrogenase (butanoyl-CoA), EC 1.3.8.1
   crotonoyl-CoA(4-) + H+ + NADH <=> Butanoyl-CoA + NAD+  (cytosol)
   Genes: A8A01_RS29790

5. succinate-semialdehyde dehydrogenase (NAD), reversible, EC 1.2.1.16, 1.2.1.24
   H2O + NAD+ + Succinic semialdehyde <=> 2 H+ + NADH + Succinate  (cytosol)
   Genes: A8A01_RS28145

6. succinate-semialdehyde dehydrogenase (NADP), reversible, EC 1.2.1.16
   H2O + NADP+ + Succinic semialdehyde <=> 2 H+ + NADPH + Succinate  (cytosol)
   Genes: A8A01_RS28145